Organism: Paraplanobispora takensis. Proteins placed by automatic annotation (unreviewed entries).

Sub-pathway: L-alanine and anthranilate from L-kynurenine
Step 1 of 1: kynureninase (EC 3.7.1.3). Genes: kynU (Pta02_03140, A0A8J3ST83)
  3-hydroxy-L-kynurenine + H2O = 3-hydroxyanthranilate + L-alanine + H(+) [RHEA:25143]
  L-kynurenine + H2O = anthranilate + L-alanine + H(+) [RHEA:16813]

Pathway: L-kynurenine degradation (amino-acid degradation) in Paraplanobispora takensis.
